# Coenzyme metabolism > chlorophyll metabolism > chlorophyll biosynthesis > de novo phytyl-diphosphate biosynthesis

Organism: Cucumis sativus
Source: MapMan bin assignment (MapMan store resource 536)

Coenzyme metabolism > chlorophyll metabolism > chlorophyll biosynthesis > de novo phytyl-diphosphate biosynthesis > geranylgeranyl reductase (CHLP) (2):
csav3_1g002370, csav3_4g017400

Identifier: 7.13.1.8
Parent bin: Coenzyme metabolism > chlorophyll metabolism > chlorophyll biosynthesis
Child terms with annotated genes: Coenzyme metabolism > chlorophyll metabolism > chlorophyll biosynthesis > de novo phytyl-diphosphate biosynthesis > geranylgeranyl reductase (CHLP) (2)
